Path2Models BMID000000140496: Lysine degradation
Organism: Ciona intestinalis
19 reactions and 33 genes.
The model assigns no subsystems; reactions are grouped by the KEGG pathway of their KEGG reaction, so a group may be only a fragment of its pathway. Arrows are two-way because the pipeline did not curate directions.

- H2O + crotonoyl-CoA(4-) <=> (S)-3-hydroxybutanoyl-CoA(4-) in the intracellular. (S)-3-Hydroxybutanoyl-CoA hydro-lyase (EC 4.2.1.-, 4.2.1.116, 4.2.1.17, 4.2.1.55), encoded by LOC100181980 or LOC100182913 or LOC100186995.
- H(+) + NADH(2-) + acetoacetyl-CoA(4-) <=> (S)-3-hydroxybutanoyl-CoA(4-) + NAD(+) in the intracellular. (S)-3-Hydroxybutanoyl-CoA:NAD+ oxidoreductase (EC 1.1.1.157, 1.1.1.211, 1.1.1.35), encoded by LOC100182913 or LOC100187496.
- H2O + NAD(+) + 4-trimethylammoniobutanal <=> 2 H(+) + NADH(2-) + 4-(trimethylammonio)butanoate in the intracellular. 4-Trimethylammoniobutanal:NAD+ 1-oxidoreductase (EC 1.2.1.3, 1.2.1.47), encoded by LOC100175707 or LOC100175301 or LOC100183764 or LOC100184485.
- CO(2) + succinate(2-) + carnitine <=> 2-oxoglutarate + dioxygen + 4-(trimethylammonio)butanoate in the intracellular. 4-Trimethylammoniobutanoate,2-oxoglutarate:oxygen oxidoreductase (3-hydroxylating) (EC 1.14.11.1), encoded by LOC100180618.
- 2-oxoglutarate + L-2-aminoadipate <=> 2-oxoadipate(2-) + L-glutamate in the intracellular. L-2-aminoadipate:2-oxoglutarate aminotransferase (EC 2.6.1.39), encoded by LOC100175167.
- 2 H(+) + 2-oxoadipate(2-) + Enzyme N6-(lipoyl)lysine <=> CO(2) + [Dihydrolipoyllysine-residue succinyltransferase] S-glutaryldihydrolipoyllysine in the intracellular. 2-Oxoadipate:lipoamde 2-oxidoreductase(decarboxylating and acceptor-succinylating) (EC 1.2.4.2), encoded by LOC100177680.
- dihydrolipoylprotein + glutaryl-CoA(5-) <=> CoA + [Dihydrolipoyllysine-residue succinyltransferase] S-glutaryldihydrolipoyllysine in the intracellular. Glutaryl-CoA:dihydrolipoamide S-succinyltransferase (EC 2.3.1.61), encoded by LOC100175390.
- CO(2) + H2O + succinate(2-) + a [procollagen]-5-hydroxy-L-lysine <=> 2-oxoglutarate + dioxygen + Protein lysine in the intracellular. Protein lysine,2-oxoglutarate:oxygen oxidoreductase (5-hydroxylating) (EC 1.14.11.4), encoded by LOC100178986.
- H(+) + hydrogen peroxide + L-1-piperideine-6-carboxylate <=> dioxygen + L-pipecolate in the intracellular. L-Pipecolate:oxygen 1,6-oxidoreductase (EC 1.5.3.7), encoded by LOC100177623.
- H(+) + FADH2 + L-1-piperideine-6-carboxylate <=> L-pipecolate + FAD in the intracellular. L-Pipecolate:(acceptor) 1,6-oxidoreductase (EC 1.5.99.3), encoded by LOC100177623.
- H(+) + S-adenosyl-L-homocysteine + Protein N6-methyl-L-lysine <=> S-adenosyl-L-methionine + Protein lysine in the intracellular. R03875 (EC 2.1.1.43, 2.1.1.59, 2.1.1.60), encoded by LOC100184753 or LOC100176062 or 100177167 or LOC100178360 or 100180251 or LOC100180401 or LOC101243241 or LOC100180972 or LOC100186548 or LOC100186975 or LOC778537 or LOC778906.
- S-adenosyl-L-homocysteine + protein N6,N6-dimethyl-L-lysine <=> S-adenosyl-L-methionine + Protein N6-methyl-L-lysine in the intracellular. S-adenosyl-L-methionine:cytochrome-c-L-lysine N6-methyltransferase (EC 2.1.1.43, 2.1.1.59, 2.1.1.60), encoded by LOC100184753 or LOC100176062 or 100177167 or LOC100178360 or 100180251 or LOC100180401 or LOC101243241 or LOC100180972 or LOC100186548 or LOC100186975 or LOC778537 or LOC778906.
- S-adenosyl-L-homocysteine + Protein N6,N6,N6-trimethyl-L-lysine <=> S-adenosyl-L-methionine + protein N6,N6-dimethyl-L-lysine in the intracellular. S-adenosyl-L-methionine:cytochrome-c-L-lysine N6-methyltransferase (EC 2.1.1.43, 2.1.1.59, 2.1.1.60), encoded by LOC100184753 or LOC100176062 or 100177167 or LOC100178360 or 100180251 or LOC100180401 or LOC101243241 or LOC100180972 or LOC100186548 or LOC100186975 or LOC778537 or LOC778906.
- CO(2) + crotonoyl-CoA(4-) + a reduced electron-transfer flavoprotein <=> Electron-transferring flavoprotein + glutaryl-CoA(5-) in the intracellular. Glutaryl-CoA:(acceptor) 2,3-oxidoreductase (decarboxylating) (EC 1.3.8.6, 1.3.99.7), encoded by LOC100184635.
- H2O + allysine zwitterion + NAD(+) <=> 2 H(+) + NADH(2-) + L-2-aminoadipate in the intracellular. L-2-Aminoadipate-6-semialdehyde:NAD+ 6-oxidoreductase (EC 1.2.1.-, 1.2.1.31), encoded by LOC100184485.
- H2O + allysine zwitterion + NADP(+) <=> 2 H(+) + L-2-aminoadipate + NADPH in the intracellular. L-2-Aminoadipate-6-semialdehyde:NADP+ 6-oxidoreductase (EC 1.2.1.31), encoded by LOC100184485.
- H(+) + NADH(2-) + crotonoyl-CoA(4-) <=> butanoyl-CoA + NAD(+) in the intracellular. Butanoyl-CoA:(acceptor) 2,3-oxidoreductase (EC 1.3.1.44, 1.3.8.1, 1.3.99.2), encoded by LOC100175610 or LOC100181154 or LOC100181361 or 100186673.
- CoA + acetoacetyl-CoA(4-) <=> 2 acetyl-CoA(4-) in the intracellular. Acetyl-CoA:acetyl-CoA C-acetyltransferase (EC 2.3.1.16, 2.3.1.9), encoded by LOC100177845.
- H(+) + UDP + procollagen 5-(D-galactosyloxy)-L-lysine <=> UDP-alpha-D-galactose + a [procollagen]-5-hydroxy-L-lysine in the intracellular. UDPgalactose:procollagen-5-hydroxy-L-lysine D-galactosyltransferase (EC 2.4.1.50), encoded by LOC100178986 or 100183994.